L-lysine degradation via saccharopine pathway in Mongoliibacter ruber

Class: Amino-acid degradation. Proteins placed by automatic annotation (unreviewed entries).

Sub-pathway: glutaryl-CoA from L-lysine
Step 6 of 6: dihydrolipoyllysine-residue succinyltransferase (EC 2.3.1.61). Genes: CLW00_109157 (A0A2T0WHX4)
  N(6)-[(R)-dihydrolipoyl]-L-lysyl-[protein] + succinyl-CoA = N(6)-[(R)-S(8)-succinyldihydrolipoyl]-L-lysyl-[protein] + CoA [RHEA:15213]
